3-deoxy-D-manno-octulosonate biosynthesis in Phaeovulum vinaykumarii

Class: Carbohydrate biosynthesis. Proteins placed by automatic annotation (unreviewed entries).

Sub-pathway: 3-deoxy-D-manno-octulosonate from D-ribulose 5-phosphate
Step 2 of 3: 3-deoxy-8-phosphooctulonate synthase (EC 2.5.1.55). Genes: kdsA (SAMN05421795_101169, A0A1N7JMY5), kdsA (SAMN05421795_11419, A0A1N7N2C6)
  D-arabinose 5-phosphate + phosphoenolpyruvate + H2O = 3-deoxy-alpha-D-manno-2-octulosonate-8-phosphate + phosphate [RHEA:14053]
